Riboflavin metabolism - Serratia ficaria
KEGG pathway sfj00740
Organism: Serratia ficaria (Prokaryotes > Bacteria > Enterobacteria > Serratia)
The steps and any description are KEGG's general ones. This genome's genes are matched to them by orthology.
Class: Metabolism > Metabolism of cofactors and vitamins

Riboflavin biosynthesis, plants and bacteria, GTP => riboflavin/FMN/FAD (module M00125, complete in this genome)
(1) GTP => 2,5-Diamino-6-(5-phospho-D-ribosylamino)pyrimidin-4(3H)-one. GTP + 4 H2O <=> Formate + 2,5-Diamino-6-(5-phospho-D-ribosylamino)pyrimidin-4(3H)-one + 2 Orthophosphate (R00425, EC 3.5.4.25). Catalysed by GTP cyclohydrolase II: ribBA (SAMEA4384070_0083), ribA (SAMEA4384070_2697).
(2) 2,5-Diamino-6-(5-phospho-D-ribosylamino)pyrimidin-4(3H)-one => 5-Amino-6-(5'-phosphoribosylamino)uracil. 2,5-Diamino-6-(5-phospho-D-ribosylamino)pyrimidin-4(3H)-one + H2O <=> 5-Amino-6-(5'-phosphoribosylamino)uracil + Ammonia (R03459, EC 3.5.4.26). Catalysed by diaminohydroxyphosphoribosylaminopyrimidine deaminase / 5-amino-6-(5-phosphoribosylamino)uracil reductase: ribD_2 (SAMEA4384070_1096).
(3) 5-Amino-6-(5'-phosphoribosylamino)uracil => 5-Amino-6-(5'-phospho-D-ribitylamino)uracil. 5-Amino-6-(5'-phospho-D-ribitylamino)uracil + NADP+ <=> 5-Amino-6-(5'-phosphoribosylamino)uracil + NADPH + H+ (R03458, EC 1.1.1.193). Catalysed by diaminohydroxyphosphoribosylaminopyrimidine deaminase / 5-amino-6-(5-phosphoribosylamino)uracil reductase: ribD_2.
(4) 5-Amino-6-(5'-phospho-D-ribitylamino)uracil => 5-Amino-6-(1-D-ribitylamino)uracil. 5-Amino-6-(5'-phospho-D-ribitylamino)uracil + H2O <=> 5-Amino-6-(1-D-ribitylamino)uracil + Orthophosphate (R07280, EC 3.1.3.104). Catalysed by FMN hydrolase / 5-amino-6-(5-phospho-D-ribitylamino)uracil phosphatase: yfnB (SAMEA4384070_0154).
(5) New starting compound: D-Ribulose 5-phosphate => L-3,4-Dihydroxybutan-2-one 4-phosphate. D-Ribulose 5-phosphate <=> L-3,4-Dihydroxybutan-2-one 4-phosphate + Formate (R07281, EC 4.1.99.12). Catalysed by 3,4-dihydroxy 2-butanone 4-phosphate synthase: ribB (SAMEA4384070_4248).
(6) 5-Amino-6-(1-D-ribitylamino)uracil + L-3,4-Dihydroxybutan-2-one 4-phosphate => 6,7-Dimethyl-8-(D-ribityl)lumazine. 5-Amino-6-(1-D-ribitylamino)uracil + L-3,4-Dihydroxybutan-2-one 4-phosphate <=> 6,7-Dimethyl-8-(D-ribityl)lumazine + 2 H2O + Orthophosphate (R04457, EC 2.5.1.78). Catalysed by 6,7-dimethyl-8-ribityllumazine synthase: ribH (SAMEA4384070_1097).
(7) 6,7-Dimethyl-8-(D-ribityl)lumazine => Riboflavin. 2 6,7-Dimethyl-8-(D-ribityl)lumazine <=> Riboflavin + 5-Amino-6-(1-D-ribitylamino)uracil (R00066, EC 2.5.1.9). Catalysed by riboflavin synthase: ribE (SAMEA4384070_2257).
(8) Riboflavin => FMN. ATP + Riboflavin <=> ADP + FMN (R00549, EC 2.7.1.26). Catalysed by riboflavin kinase / FMN adenylyltransferase: ribF (SAMEA4384070_0725).
(9) FMN => FAD. ATP + FMN <=> Diphosphate + FAD (R00161, EC 2.7.7.2). Catalysed by riboflavin kinase / FMN adenylyltransferase: ribF.

Further reactions
FMN => Riboflavin. FMN + H2O <=> Riboflavin + Orthophosphate (R00548, EC 3.1.3.102, 3.1.3.2). Catalysed by acid phosphatase (class A): phoC (SAMEA4384070_0008); FMN hydrolase / 5-amino-6-(5-phospho-D-ribitylamino)uracil phosphatase: yfnB.
Riboflavin => Reduced riboflavin. Reduced riboflavin + NADP+ <=> Riboflavin + NADPH + H+ (R05707, EC 1.5.1.41). Catalysed by NAD(P)H-flavin reductase: fre (SAMEA4384070_0233).
FMN => Reduced FMN. Reduced FMN + NAD+ <=> FMN + NADH + H+ (R05705, EC 1.5.1.36, 1.5.1.41). Catalysed by flavin reductase (NADH): hpaC (SAMEA4384070_0662); NAD(P)H-flavin reductase: fre; flavin-dependent trigonelline monooxygenase, reductase component: C1-hpah (SAMEA4384070_3301).
Dimethylallyl phosphate + Reduced FMN => Prenylated FMNH2. Dimethylallyl phosphate + Reduced FMN <=> Prenylated FMNH2 + Orthophosphate (R11225, EC 2.5.1.129). Catalysed by flavin prenyltransferase: pad1 (SAMEA4384070_3452).
FMN => Reduced FMN. Reduced FMN + NADP+ <=> FMN + NADPH + H+ (R05706, EC 1.5.1.38). Catalysed by FMN reductase: ssuE (SAMEA4384070_1778).
Riboflavin => Reduced riboflavin. Reduced riboflavin + NAD+ <=> Riboflavin + NADH + H+ (R09750, EC 1.5.1.36, 1.5.1.41). Catalysed by flavin reductase (NADH): hpaC; NAD(P)H-flavin reductase: fre.
FAD => FADH2. FADH2 + NAD+ <=> FAD + NADH + H+ (R09748, EC 1.5.1.36). Catalysed by flavin reductase (NADH): hpaC; flavin-dependent trigonelline monooxygenase, reductase component: C1-hpah.
Dimethylallyl diphosphate => Dimethylallyl phosphate. Dimethylallyl diphosphate + H2O <=> Dimethylallyl phosphate + Orthophosphate (R12896, EC 3.6.1.-). Catalysed by ADP-ribose diphosphatase: nudF (SAMEA4384070_4238); phosphatase NudJ: nudJ (SAMEA4384070_2100).
Prenol => Dimethylallyl phosphate. Prenol + ATP <=> Dimethylallyl phosphate + ADP (R12897, EC 2.7.1.-). Catalysed by hydroxyethylthiazole kinase: thiM (SAMEA4384070_3696).

Compounds on the reference map, across all species
FAD; GTP; FMN; D-Ribulose 5-phosphate; Dimethylallyl diphosphate; Riboflavin; Ribitol; Reduced riboflavin; 5-Amino-6-(5'-phosphoribosylamino)uracil; 2,5-Diamino-6-(5-phospho-D-ribosylamino)pyrimidin-4(3H)-one; FADH2; Prenol; Lumichrome; Reduced FMN; Dimethylbenzimidazole; 6,7-Dimethyl-8-(D-ribityl)lumazine; 5-Amino-6-(5'-phospho-D-ribitylamino)uracil; 5-Amino-6-(1-D-ribitylamino)uracil; 7-Hydroxy-6-methyl-8-ribityllumazine; L-3,4-Dihydroxybutan-2-one 4-phosphate; 2-Amino-5-formylamino-6-(5-phospho-D-ribosylamino)pyrimidin-4(3H)-one; 2,5-Diamino-6-(5-phospho-D-ribitylamino)pyrimidin-4(3H)-one; Dimethylallyl phosphate; Prenylated FMNH2

Modules complete in this genome
Riboflavin biosynthesis, plants and bacteria, GTP => riboflavin/FMN/FAD (M00125)

Related pathways
Pentose phosphate pathway; Pentose and glucuronate interconversions; Purine metabolism; Porphyrin metabolism; Terpenoid backbone biosynthesis
